Pathway: ABC transporters - Comamonas piscis
KEGG pathway cpis02010
Organism: Comamonas piscis (Prokaryotes > Bacteria > Betaproteobacteria > Comamonas)
Projected from a reference pathway through KEGG orthologs, so not all of it need apply to this organism.
Only part of this genome's gene assignments is listed here.
Class: Environmental Information Processing > Membrane transport

Interactions and regulation (reference wiring, genes placed by orthology)
  Key: -> activation, -| inhibition, => induced expression, =| repressed expression, --- binding, -+- dissociation, ..> indirect effect, -/- lost interaction, ... state change.
  Sulfate/Thiosulfate is linked to cysT (relation type not given)
  Orthophosphate is linked to the complex of pstA + pstC + pstS (relation type not given)
  Nitrate/Nitrite/Cyanate is linked to the complex of ntrB + HS961_06215 [nrtA] (relation type not given)
  Orthophosphoric monoester is linked to phnE (relation type not given)
  Lipopolysaccharide is linked to the complex of lptB + lptG (relation type not given)
  Maltose/Maltodextrin is linked to ugpC (relation type not given)
  Betaine/Choline/L-Proline is linked to the complex of proW + proX (relation type not given)
  Galactose oligosaccharide/Cyclomaltodextrin/Maltodextrin is linked to ugpC (relation type not given)
  L-Valine/L-Leucine/L-Isoleucine is linked to the complex of HS961_18015 [livF] + livM/HS961_22650 [livM] + HS961_18005 [livH] + HS961_01970 [livK] group (HS961_01970 [livK], HS961_08315 [livK], HS961_15025 [livK], HS961_17995 [livK]) (relation type not given)
  Melibiose/Raffinose/Isomaltotriose is linked to ugpC (relation type not given)
  Mannitol/D-Sorbitol is linked to ugpC (relation type not given)
  D-Methionine is linked to the complex of HS961_00155 [metN] + HS961_04285 [metI] (relation type not given)
  Glycine/L-Alanine/L-Glutamine is linked to HS961_01455 [natA] (relation type not given)
  Urea is linked to the complex of urtE + urtD + urtC + urtB + urtA (relation type not given)
  Sucrose/Maltose/alpha,alpha-Trehalose is linked to ugpC (relation type not given)
  Glutathione is linked to the complex of gsiD + gsiB (relation type not given)
  Cellobiose is linked to ugpC (relation type not given)
  alpha-1,5-L-Arabinobiose/alpha-1,5-L-Arabinotriose/alpha-1,5-L-Arabinotetraose is linked to ugpC (relation type not given)
  Chitobiose is linked to ugpC (relation type not given)
  D-Glucose/D-Mannose is linked to ugpC (relation type not given)
  Adenosine/Inosine/Uridine is linked to the complex of HS961_08455 [bmpA] + HS961_08450 [nupC]/HS961_14500 [nupC] + HS961_14505 [nupB] (relation type not given)
  AI-2/D-Ribose/D-Xylose is linked to HS961_01160 [rbsB] (relation type not given)

Genes
  HS961_18015: ABC transporter ATP-binding protein [K01996]
  HS961_18005: branched-chain amino acid ABC transporter permease [K01997]
  livM (HS961_12830): high-affinity branched-chain amino acid ABC transporter permease LivM [K01998]
  HS961_22650: branched-chain amino acid ABC transporter permease [K01998]
  HS961_01970: ABC transporter substrate-binding protein [K01999]
  HS961_08315: ABC transporter substrate-binding protein [K01999]
  HS961_15025: ABC transporter substrate-binding protein [K01999]
  HS961_17995: ABC transporter substrate-binding protein [K01999]
  proW (HS961_08625): glycine betaine/proline transport system permease protein [K02001]
  proX (HS961_08615): glycine betaine/proline transport system substrate-binding protein [K02002]
  proX (HS961_08620): glycine betaine/proline transport system substrate-binding protein [K02002]
  pstC (HS961_16295): phosphate transport system permease protein [K02037]
  pstA (HS961_16290): phosphate transport system permease protein [K02038]
  pstS (HS961_16300): phosphate transport system substrate-binding protein [K02040]
  phnE (HS961_08915): phosphonate transport system permease protein [K02042]
  cysT (HS961_13020): sulfate/thiosulfate transport system permease protein [K02046]
  HS961_00155: methionine ABC transporter ATP-binding protein [K02071]
  HS961_04285: ABC transporter permease [K02072]
  rbsD (HS961_01135): D-ribose pyranase [K06726; EC 5.4.99.62]
  lptB (HS961_23255): lipopolysaccharide export system ATP-binding protein [K06861; EC 7.5.2.5]
  HS961_08455: BMP family ABC transporter substrate-binding protein [K07335]
  ugpC (HS961_00940): multiple sugar transport system ATP-binding protein [K10112; EC 7.5.2.-]
  HS961_01160: sugar ABC transporter substrate-binding protein [K10439]
  HS961_15290: ATP-binding cassette domain-containing protein [K11004]
  lptG (HS961_14755): lipopolysaccharide export system permease protein [K11720]
  HS961_01455: neutral amino acid transport system ATP-binding protein [K11957]
  urtA (HS961_04515): urea transport system substrate-binding protein [K11959]
  urtB (HS961_04520): urea transport system permease protein [K11960]
  urtC (HS961_04525): urea transport system permease protein [K11961]
  urtD (HS961_04530): urea transport system ATP-binding protein [K11962]
  urtE (HS961_04535): urea transport system ATP-binding protein [K11963]
  gsiB (HS961_09775): glutathione transport system substrate-binding protein [K13889]
  gsiD (HS961_09785): glutathione transport system permease protein [K13891]
  yejB (HS961_15755): microcin C transport system permease protein [K13894]
  HS961_06215: ABC transporter substrate-binding protein [K15576]
  ntrB (HS961_06220): nitrate/nitrite transport system permease protein [K15577]
  HS961_14505: ABC transporter permease [K23535]
  HS961_08450: ABC transporter permease [K23536]
  HS961_14500: ABC transporter permease [K23536]
